One subsystem of EMBL GEMs Methylobacillus glycogenes JCM 2850, a genome-scale metabolic model of Methylobacillus glycogenes JCM 2850: 36 reactions and 10 genes.
The model file names no subsystems; reactions are grouped by the subsystem or pathway that their identifiers have in BiGG, VMH, KEGG or MetaCyc, so a group may be only a fragment of its pathway.

1. Acetyl-CoA C-acyltransferase (tetradecanoyl-CoA) (r), EC 2.3.1.9
   Acetyl-CoA + Tetradecanoyl-CoA (n-C14:0CoA) <=> 3-Oxohexadecanoyl-CoA + CoA  (cytosol)

2. 3-hydroxyacyl-CoA dehydrogenase (3-oxohexadecanoyl-CoA), EC 1.1.1.35
   3-Oxohexadecanoyl-CoA + H+ + NADH <=> (S)-3-Hydroxyhexadecanoyl-CoA + NAD+  (cytosol)

3. 3-hydroxyacyl-CoA dehydratase (3-hydroxyhexadecanoyl-CoA), EC 4.2.1.74
   (S)-3-Hydroxyhexadecanoyl-CoA <=> H2O + Trans-Hexadec-2-enoyl-CoA  (cytosol)
   Genes: WP_025871800.1

4. 3-cis-2-trans-enoyl-CoA isomerase, EC 5.3.3.8
   Hexadecenoyl-CoA (n-C16:1CoA) <=> Trans-Hexadec-2-enoyl-CoA  (cytosol)
   Genes: WP_025871199.1 or WP_025871800.1

5. 3-hydroxyacyl-CoA dehydrogenase (3-oxohexadecanoyl-CoA), EC 1.1.1.35
   (S)-3-Hydroxyhexadecanoyl-CoA + NAD+ => 3-Oxohexadecanoyl-CoA + H+ + NADH  (cytosol)
   Genes: WP_025871199.1

6. Acetyl-CoA carboxylase, EC 6.4.1.2
   Acetyl-CoA + ATP + Bicarbonate => ADP + H+ + Malonyl-CoA + Phosphate  (cytosol)

7. Malonyl-CoA-ACP transacylase, EC 2.3.1.86
   Acyl carrier protein + Malonyl-CoA <=> CoA + Malonyl-[acyl-carrier protein]  (cytosol)
   Genes: WP_025869724.1 or (WP_025869724.1 and WP_025869726.1)

8. Fatty acid biosynthesis (n-C12:0)
   Acetoacetyl-ACP + 14 H+ + 4 Malonyl-[acyl-carrier protein] + 10 NADPH => 4 Acyl carrier protein + 4 CO2 + Dodecanoyl-ACP (n-C12:0ACP) + 5 H2O + 10 NADP+  (cytosol)
   Genes: WP_025869661.1 and WP_025869725.1 and WP_025870586.1 and WP_025870590.1

9. Acetyl-CoA ACP transacylase, EC 2.3.1.86
   Acyl carrier protein + Acetyl-CoA <=> Acetyl-ACP + CoA  (cytosol)
   Genes: WP_025869723.1 or WP_025870590.1 or WP_025871822.1 or (WP_025869723.1 and WP_025869726.1)

10. Beta-ketoacyl-ACP synthase, EC 2.3.1.86
   Acetyl-ACP + H+ + Malonyl-[acyl-carrier protein] => Acyl carrier protein + Acetoacetyl-ACP + CO2  (cytosol)
   Genes: WP_025870590.1 or WP_025871822.1

11. Fatty acid biosynthesis (n-C14:0)
   Acetoacetyl-ACP + 17 H+ + 5 Malonyl-[acyl-carrier protein] + 12 NADPH => 5 Acyl carrier protein + 5 CO2 + 6 H2O + Myristoyl-ACP (n-C14:0ACP) + 12 NADP+  (cytosol)
   Genes: WP_025869661.1 and WP_025869725.1 and WP_025870586.1 and WP_025870590.1

12. Fatty acid biosynthesis (n-C16:0)
   Acetoacetyl-ACP + 20 H+ + 6 Malonyl-[acyl-carrier protein] + 14 NADPH => 6 Acyl carrier protein + 6 CO2 + 7 H2O + 14 NADP+ + Palmitoyl-ACP (n-C16:0ACP)  (cytosol)
   Genes: WP_025869661.1 and WP_025869725.1 and WP_025870586.1 and WP_025870590.1

13. 3-hydroxy-myristoyl-ACP synthesis
   Dodecanoyl-ACP (n-C12:0ACP) + 2 H+ + Malonyl-[acyl-carrier protein] + NADPH => (R)-3-Hydroxytetradecanoyl-[acyl-carrier protein] + Acyl carrier protein + CO2 + NADP+  (cytosol)
   Genes: WP_025869725.1 and WP_025870590.1

14. Beta-ketoacyl-ACP synthase (2), EC 2.3.1.180
   Acetyl-CoA + H+ + Malonyl-[acyl-carrier protein] => Acetoacetyl-ACP + CO2 + CoA  (cytosol)
   Genes: WP_025869723.1 or WP_025871822.1

15. Malonyl-ACP decarboxylase, EC 4.1.1.87
   H+ + Malonyl-[acyl-carrier protein] => Acetyl-ACP + CO2  (cytosol)
   Genes: WP_025870590.1 or WP_025871822.1

16. Acyl-CoA dehydrogenase (dodecanoyl-CoA), EC 1.3.99.3
   Dodecanoyl-CoA (n-C12:0CoA) + FAD => Trans-Dodec-2-enoyl-CoA + FADH2  (cytosol)

17. 3-hydroxyacyl-CoA dehydratase (3-hydroxydodecanoyl-CoA), EC 4.2.1.74
   (S)-3-Hydroxydodecanoyl-CoA <=> Trans-Dodec-2-enoyl-CoA + H2O  (cytosol)
   Genes: WP_025871800.1

18. Acyl-CoA dehydrogenase (octadecanoyl-CoA)
   FAD + Stearoyl-CoA (n-C18:0CoA) <=> FADH2 + Trans-Octadec-2-enoyl-CoA  (cytosol)

19. 3-cis-2-trans-enoyl-CoA isomerase, EC 5.3.3.8
   Octadecenoyl-CoA (n-C18:1CoA) <=> Trans-Octadec-2-enoyl-CoA  (cytosol)
   Genes: WP_025871199.1 or WP_025871800.1

20. 3-cis-2-trans-enoyl-CoA isomerase, EC 5.3.3.8
   Tetradecenoyl-CoA (n-C14:1CoA) <=> Trans-Tetradec-2-enoyl-CoA  (cytosol)
   Genes: WP_025871199.1 or WP_025871800.1

21. 3-hydroxyacyl-CoA dehydratase (3-hydroxytetradecanoyl-CoA), EC 4.2.1.74
   (S)-3-Hydroxytetradecanoyl-CoA <=> H2O + Trans-Tetradec-2-enoyl-CoA  (cytosol)
   Genes: WP_025871800.1

22. 3-hydroxyacyl-CoA dehydrogenase (3-oxododecanoyl-CoA), EC 1.1.1.35
   (S)-3-Hydroxydodecanoyl-CoA + NAD+ => 3-Oxododecanoyl-CoA + H+ + NADH  (cytosol)
   Genes: WP_025871199.1

23. 3-hydroxyacyl-CoA dehydrogenase (3-oxotetradecanoyl-CoA), EC 1.1.1.35
   (S)-3-Hydroxytetradecanoyl-CoA + NAD+ => 3-Oxotetradecanoyl-CoA + H+ + NADH  (cytosol)
   Genes: WP_025871199.1

24. 3-hydroxyacyl-CoA dehydratase (3-hydroxybutanoyl-CoA), EC 4.2.1.55
   (S)-3-Hydroxybutanoyl-CoA <=> Crotonoyl-CoA + H2O  (cytosol)
   Genes: WP_025871800.1

25. 3-hydroxyacyl-CoA dehydratase (3-hydroxyhexanoyl-CoA), EC 4.2.1.74
   (S)-3-Hydroxyhexanoyl-CoA <=> H2O + Trans-Hex-2-enoyl-CoA  (cytosol)
   Genes: WP_025871800.1

26. 3-hydroxyacyl-CoA dehydratase (3-hydroxydecanoyl-CoA), EC 4.2.1.74
   (S)-3-Hydroxydecanoyl-CoA <=> Trans-Dec-2-enoyl-CoA + H2O  (cytosol)
   Genes: WP_025871800.1

27. 3-hydroxyacyl-CoA dehydrogenase (acetoacetyl-CoA), EC 1.1.1.35
   Acetoacetyl-CoA + H+ + NADH <=> (S)-3-Hydroxybutanoyl-CoA + NAD+  (cytosol)

28. 3-hydroxyacyl-CoA dehydrogenase (acetoacetyl-CoA), EC 1.1.1.35
   (S)-3-Hydroxybutanoyl-CoA + NAD+ => Acetoacetyl-CoA + H+ + NADH  (cytosol)
   Genes: WP_025871199.1

29. 3-hydroxyacyl-CoA dehydrogenase (3-oxohexanoyl-CoA), EC 1.1.1.35
   3-Oxohexanoyl-CoA + H+ + NADH <=> (S)-3-Hydroxyhexanoyl-CoA + NAD+  (cytosol)

30. 3-hydroxyacyl-CoA dehydrogenase (3-oxohexanoyl-CoA), EC 1.1.1.35
   (S)-3-Hydroxyhexanoyl-CoA + NAD+ => 3-Oxohexanoyl-CoA + H+ + NADH  (cytosol)
   Genes: WP_025871199.1

31. 3-hydroxyacyl-CoA dehydrogenase (3-oxooctanoyl-CoA), EC 1.1.1.35
   3-Oxooctanoyl-CoA + H+ + NADH <=> (S)-3-Hydroxyoctanoyl-CoA + NAD+  (cytosol)

32. 3-hydroxyacyl-CoA dehydrogenase (3-oxooctanoyl-CoA), EC 1.1.1.35
   (S)-3-Hydroxyoctanoyl-CoA + NAD+ => 3-Oxooctanoyl-CoA + H+ + NADH  (cytosol)
   Genes: WP_025871199.1

33. 3-hydroxyacyl-CoA dehydrogenase (3-oxodecanoyl-CoA), EC 1.1.1.35
   3-Oxodecanoyl-CoA + H+ + NADH <=> (S)-3-Hydroxydecanoyl-CoA + NAD+  (cytosol)

34. 3-hydroxyacyl-CoA dehydrogenase (3-oxodecanoyl-CoA), EC 1.1.1.35
   (S)-3-Hydroxydecanoyl-CoA + NAD+ => 3-Oxodecanoyl-CoA + H+ + NADH  (cytosol)
   Genes: WP_025871199.1

35. 3-hydroxyacyl-CoA dehydrogenase (3-oxooctadecanoyl-CoA), peroxisomal, EC 1.1.1.35
   3-Oxooctadecanoyl-CoA + H+ + NADH <=> (S)-3-Hydroxyoctadecanoyl-CoA + NAD+  (cytosol)

36. 3-hydroxyacyl-CoA dehydrogenase (3-oxooctadecanoyl-CoA), EC 1.1.1.35
   (S)-3-Hydroxyoctadecanoyl-CoA + NAD+ => 3-Oxooctadecanoyl-CoA + H+ + NADH  (cytosol)
   Genes: WP_025871199.1

Genes: WP_025869723.1, WP_025870590.1, WP_025871822.1, WP_025869726.1, WP_025869661.1, WP_025869725.1, WP_025870586.1, WP_025871199.1, WP_025871800.1, WP_025869724.1

Subsystem: Membrane Lipid Metabolism